One subsystem of EMBL GEMs Leucobacter chironomi DSM 19883, a genome-scale metabolic model of Leucobacter chironomi DSM 19883: 35 reactions and 25 genes.
The model file names no subsystems; reactions are grouped by the subsystem or pathway that their identifiers have in BiGG, VMH, KEGG or MetaCyc, so a group may be only a fragment of its pathway.

reaction | equation | compartment | EC | gene rule | PMID
Acetaldehyde reversible transport | Acetaldehyde [extracellular space] <=> Acetaldehyde [cytosol] | several | - | none (spontaneous) | -
L alanine reversible transport via proton symport | L-Alanine [extracellular space] + H+ [extracellular space] <=> L-Alanine [cytosol] + H+ [cytosol] | several | - | WP_024355428.1 | -
ARGtiDF | L-Arginine [extracellular space] <=> L-Arginine [cytosol] | several | - | WP_024355305.1 | -
Lysine/Cadaverine antiporter | 1,5-Diaminopentane [cytosol] + H+ [extracellular space] + L-Lysine [extracellular space] => H+ [cytosol] + L-Lysine [cytosol] + 1,5-Diaminopentane [extracellular space] | several | - | - | -
LYStiDF | L-Lysine [extracellular space] <=> L-Lysine [cytosol] | several | - | WP_024355305.1 | -
CO2 transporter via diffusion | CO2 [extracellular space] <=> CO2 [cytosol] | several | - | none (spontaneous) | -
D lactate transport via proton symport | H+ [extracellular space] + D-Lactate [extracellular space] <=> H+ [cytosol] + D-Lactate [cytosol] | several | - | - | -
Deoxyribose transport via ABC system | ATP [cytosol] + H2O [cytosol] + Deoxyribose [extracellular space] => ADP [cytosol] + H+ [cytosol] + Phosphate [cytosol] + Deoxyribose [cytosol] | several | - | WP_024356063.1 and WP_024357299.1 and WP_024357302.1 and WP_051137764.1 | -
Ethanolamine transport via diffusion  extracellular | Ethanolamine [extracellular space] <=> Ethanolamine [cytosol] | several | - | - | -
Formate transport via diffusion | Formate [extracellular space] <=> Formate [cytosol] | several | - | - | -
Glyceraldehyde facilitated diffusion | D-Glyceraldehyde [extracellular space] <=> D-Glyceraldehyde [cytosol] | several | - | WP_036084577.1 | -
Glycerol transport via channel | Glycerol [cytosol] <=> Glycerol [extracellular space] | several | - | WP_036084577.1 | -
Glycine reversible transport via proton symport | Glycine [extracellular space] + H+ [extracellular space] <=> Glycine [cytosol] + H+ [cytosol] | several | - | WP_024355428.1 | -
Guanine reversible transport via proton symport | Guanine [extracellular space] + H+ [extracellular space] => Guanine [cytosol] + H+ [cytosol] | several | - | WP_036085201.1 | -
H2O transport via diffusion | H2O [extracellular space] <=> H2O [cytosol] | several | - | none (spontaneous) | -
H2St | Hydrogen sulfide [extracellular space] <=> Hydrogen sulfide [cytosol] | several | - | none (spontaneous) | -
Hypoxanthine reversible transport via proton symport | H+ [extracellular space] + Hypoxanthine [extracellular space] => H+ [cytosol] + Hypoxanthine [cytosol] | several | - | WP_036085201.1 | -
Potassium reversible transport  via proton symport | H+ [extracellular space] + Potassium [extracellular space] => H+ [cytosol] + Potassium [cytosol] | several | - | WP_084705324.1 or WP_084705337.1 or (WP_024356093.1 and WP_084705337.1) | -
L lactate reversible transport via proton symport | H+ [extracellular space] + L-Lactate [extracellular space] <=> H+ [cytosol] + L-Lactate [cytosol] | several | - | - | -
L lysine reversible transport via proton symport | H+ [extracellular space] + L-Lysine [extracellular space] => H+ [cytosol] + L-Lysine [cytosol] | several | - | WP_024356359.1 | -
Methanol diffusion | Methanol [extracellular space] <=> Methanol [cytosol] | several | - | - | -
Sodium proton antiporter  HNA is 11 | Sodium [cytosol] + H+ [extracellular space] => H+ [cytosol] + Sodium [extracellular space] | several | - | WP_024355321.1 or WP_024355469.1 or WP_024355665.1 or WP_024355666.1 or WP_024355669.1 or WP_024356221.1 or WP_029746459.1 | -
Sodium proton antiporter (H:NA is 1.5) | 2 Sodium [cytosol] + 3 H+ [extracellular space] => 3 H+ [cytosol] + 2 Sodium [extracellular space] | several | - | WP_024355321.1 | -
Ammonia reversible transport | Ammonium [extracellular space] <=> Ammonium [cytosol] | several | - | WP_024357678.1 (can also be spontaneous) | -
O2 transport  diffusion | O2 [extracellular space] <=> O2 [cytosol] | several | - | none (spontaneous) | -
Pantothenate reversible transport via proton symport | H+ [extracellular space] + (R)-Pantothenate [extracellular space] <=> H+ [cytosol] + (R)-Pantothenate [cytosol] | several | - | WP_024356823.1 | -
L proline reversible transport via proton symport | H+ [extracellular space] + L-Proline [extracellular space] <=> H+ [cytosol] + L-Proline [cytosol] | several | - | WP_024357342.1 | -
Na+/Proline-L symporter | Sodium [extracellular space] + L-Proline [extracellular space] => Sodium [cytosol] + L-Proline [cytosol] | several | - | WP_024357342.1 | -
Spermidine transport out via proton antiport | Spermidine [cytosol] + H+ [extracellular space] => H+ [cytosol] + Spermidine [extracellular space] | several | - | WP_024357235.1 | -
Succinate transport via proton symport | H+ [extracellular space] + Succinate [extracellular space] <=> H+ [cytosol] + Succinate [cytosol] | several | - | WP_024357074.1 | -
Thiamine transport in via proton symport | H+ [extracellular space] + Thiamin [extracellular space] => H+ [cytosol] + Thiamin [cytosol] | several | - | - | -
Urea transport via facilitate diffusion | Urea [extracellular space] <=> Urea [cytosol] | several | - | WP_036084577.1 | -
Xanthosine transport in via proton symport | H+ [extracellular space] + Xanthosine [extracellular space] <=> H+ [cytosol] + Xanthosine [cytosol] | several | - | - | -
Ornithine transport via diffusion | Ornithine [extracellular space] <=> Ornithine [cytosol] | several | - | WP_024355305.1 | -
Putrescine/ornithine antiporter | Ornithine [cytosol] + Putrescine [extracellular space] <=> Putrescine [cytosol] + Ornithine [extracellular space] | several | - | WP_024355422.1 | -

Subsystem: Transport, extracellular